One subsystem of EMBL GEMs Hyphomicrobium denitrificans ATCC 51888, a genome-scale metabolic model of Hyphomicrobium denitrificans ATCC 51888: 3 reactions and 2 genes.
The model file names no subsystems; reactions are grouped by the subsystem or pathway that their identifiers have in BiGG, VMH, KEGG or MetaCyc, so a group may be only a fragment of its pathway.

- Farnesyl diphosphate + 7 Isopentenyl diphosphate -> 7 Diphosphate + All trans Decaprenyl diphosphate in the cytosol. Decaprenyl synthase (EC 2.5.1.91), encoded by WP_013215874.1.
- Isopentenyl diphosphate + All trans Decaprenyl diphosphate -> Diphosphate + Undecaprenyl diphosphate in the cytosol. Undecaprenyl-diphosphate synthase, encoded by WP_013215874.1.
- 2-C-methyl-D-erythritol 2,4-cyclodiphosphate + H+ -> 1-hydroxy-2-methyl-2-(E)-butenyl 4-diphosphate + H2O in the cytosol. 2C-methyl-D-erythritol 2,4 cyclodiphosphate dehydratase, encoded by WP_013216735.1.

Subsystem: Polyprenyl Metabolism